Pyrimidine biosynthesis in Halanaeroarchaeum sulfurireducens HSR2

Genome GCF_001011115.1 (Euryarchaeota); 9 of 10 orthologous groups present.

- PyrB, Asparta (COG0540; Hte carbamoyltransferase, catalytic subunit): HLASF_RS07695 (WP_050048760.1, 300 aa)
- AllB, Dihydroorotase (COG0044; EC 3.5.2.3): HLASF_RS01275 (WP_050047608.1, 429 aa)
  (S)-dihydroorotate + H2O = N-carbamoyl-L-aspartate + H(+)
- PyrD, Dihydroorotate dehydrogenase (COG0167; EC 1.3.5.2): HLASF_RS09845 (WP_050049149.1, 349 aa)
  (S)-dihydroorotate + a quinone = orotate + a quinol
- PyrE, Orotate phosphoribosyltransferase (COG0461; EC 2.4.2.10): HLASF_RS01095 (WP_050047579.1, 175 aa)
  orotidine 5'-phosphate + diphosphate = orotate + 5-phospho-alpha-D-ribose 1-diphosphate
- PyrF, Orotidine-5'-phosphate decarboxylase (COG0284; EC 4.1.1.23): HLASF_RS08765 (WP_050048954.1, 264 aa)
  orotidine 5'-phosphate + H(+) = UMP + CO2
- Adk, Adenylate kinase (COG0563; EC 2.7.4.3): HLASF_RS08515 (WP_050048907.1, 212 aa)
  AMP + ATP = 2 ADP
- PyrH, Uridylate kinase (COG0528; EC 2.7.4.22): HLASF_RS09550 (WP_050049099.1, 239 aa)
  UMP + ATP = UDP + ADP
- Ndk, Nucleoside diphosphate kinase (COG0105; EC 2.7.4.6): HLASF_RS06960 (WP_050048632.1, 151 aa)
  (1) a ribonucleoside 5'-diphosphate + ATP = a ribonucleoside 5'-triphosphate + ADP. (2) a 2'-deoxyribonucleoside 5'-diphosphate + ATP = a 2'-deoxyribonucleoside 5'-triphosphate + ADP
- PyrG, CTP synthase (UTP-ammonia lyase) (COG0504; EC 6.3.4.2): HLASF_RS09210 (WP_050049038.1, 542 aa)
  UTP + L-glutamine + ATP + H2O = CTP + L-glutamate + ADP + phosphate + 2 H(+)
Not found in this genome: PyrC (COG0418)
